A KEGG organism pathway
Organism: Modestobacter sp. L9-4 (Prokaryotes > Bacteria > Actinomycetota > Modestobacter)
Genes are placed on KEGG's reference pathway by orthology. The organism may not use every step.
Only part of this genome's gene assignments is listed here.

[Interactions and regulation (reference wiring, genes placed by orthology)]
  Key: -> activation, -| inhibition, => induced expression, =| repressed expression, --- binding, -+- dissociation, ..> indirect effect, -/- lost interaction, ... state change.
  KUM42_08800 [fruK] is linked to beta-D-Fructose 1,6-bisphosphate (relation type not given)

[Genes]
  KUM42_08800: 1-phosphofructokinase family hexose kinase [K00882; EC 2.7.1.56]

This pathway is Phosphotransferase system (PTS) - Modestobacter sp. L9-4.
KEGG pathway mom02060
Class: Environmental Information Processing > Membrane transport
